Phospholipid metabolism in Paragemmobacter kunshanensis

Class: Lipid metabolism. Proteins placed by automatic annotation (unreviewed entries).

Member: acyl phosphate:glycerol-3-phosphate acyltransferase (EC 2.3.1.275). Genes: plsY (G5V65_06305, A0A6M1U6B0)
  an acyl phosphate + sn-glycerol 3-phosphate = a 1-acyl-sn-glycero-3-phosphate + phosphate [RHEA:34075]
Member: phosphate acyltransferase (EC 2.3.1.274). Genes: plsX (G5V65_14180, A0A6M1TWK0)
  a fatty acyl-[ACP] + phosphate = an acyl phosphate + holo-[ACP] [RHEA:42292]
